# Thiamine metabolism - Xanthomonas bundabergensis
KEGG pathway xbn00730
Organism: Xanthomonas bundabergensis (Prokaryotes > Bacteria > other Gammaproteobacteria > Xanthomonas)
The steps and any description are KEGG's general ones. This genome's genes are matched to them by orthology.
Only part of this genome's gene assignments is listed here.
Class: Metabolism > Metabolism of cofactors and vitamins

Thiamine biosynthesis, archaea, AIR (+ NAD+) => TMP/TPP (module M00896, partly present):
Step 1: Glycine + NAD+ => ADP-5-ethyl-4-methylthiazole-2-carboxylate. Reaction R12026.
Step 2: ADP-5-ethyl-4-methylthiazole-2-carboxylate => 2-(2-Carboxy-4-methylthiazol-5-yl)ethyl phosphate. Reaction R10711.
Step 3: New starting compound: Aminoimidazole ribotide => 4-Amino-2-methyl-5-(phosphooxymethyl)pyrimidine. Aminoimidazole ribotide + S-Adenosyl-L-methionine <=> 4-Amino-2-methyl-5-(phosphooxymethyl)pyrimidine + 5'-Deoxyadenosine + L-Methionine + Formate + CO (R03472, EC 4.1.99.17). Catalysed by phosphomethylpyrimidine synthase: thiC (AB3X10_04680).
Step 4: 4-Amino-2-methyl-5-(phosphooxymethyl)pyrimidine => 4-Amino-5-hydroxymethyl-2-methylpyrimidine diphosphate. ATP + 4-Amino-2-methyl-5-(phosphooxymethyl)pyrimidine <=> ADP + 4-Amino-5-hydroxymethyl-2-methylpyrimidine diphosphate (R04509, EC 2.7.4.7). Catalysed by hydroxymethylpyrimidine/phosphomethylpyrimidine kinase: thiD (AB3X10_12835).
Step 5: 4-Amino-5-hydroxymethyl-2-methylpyrimidine diphosphate + 2-(2-Carboxy-4-methylthiazol-5-yl)ethyl phosphate => Thiamin monophosphate. 4-Amino-5-hydroxymethyl-2-methylpyrimidine diphosphate + 2-(2-Carboxy-4-methylthiazol-5-yl)ethyl phosphate <=> Thiamin monophosphate + Diphosphate + CO2 (R10712, EC 2.5.1.3). Catalysed by thiamine-phosphate pyrophosphorylase: thiE (AB3X10_04875).
Step 6: Thiamin monophosphate => Thiamin diphosphate. ATP + Thiamin monophosphate <=> ADP + Thiamin diphosphate (R00617, EC 2.7.4.16). Catalysed by thiamine-monophosphate kinase: thiL (AB3X10_18640).

Thiamine salvage pathway, HMP/HET => TMP (module M00899, partly present):
Step 1: 5-(2-Hydroxyethyl)-4-methylthiazole => 4-Methyl-5-(2-phosphooxyethyl)thiazole. Reaction R04448.
Step 2: New starting compound: 4-Amino-5-hydroxymethyl-2-methylpyrimidine => 4-Amino-2-methyl-5-(phosphooxymethyl)pyrimidine. ATP + 4-Amino-5-hydroxymethyl-2-methylpyrimidine <=> ADP + 4-Amino-2-methyl-5-(phosphooxymethyl)pyrimidine (R03471, EC 2.7.1.49). Catalysed by hydroxymethylpyrimidine/phosphomethylpyrimidine kinase: thiD.
Step 3: 4-Amino-2-methyl-5-(phosphooxymethyl)pyrimidine => 4-Amino-5-hydroxymethyl-2-methylpyrimidine diphosphate. Reaction R04509 (thiD), as in step 4 of module M00896.
Step 4: 4-Amino-5-hydroxymethyl-2-methylpyrimidine diphosphate + 4-Methyl-5-(2-phosphooxyethyl)thiazole => Thiamin monophosphate. 4-Amino-5-hydroxymethyl-2-methylpyrimidine diphosphate + 4-Methyl-5-(2-phosphooxyethyl)thiazole <=> Diphosphate + Thiamin monophosphate (R03223, EC 2.5.1.3). Catalysed by thiamine-phosphate pyrophosphorylase: thiE.

Further reactions:
  Thiamin monophosphate => Thiamine. Thiamin monophosphate + H2O <=> Thiamine + Orthophosphate (R02135, EC 3.1.3.100). Catalysed by ribosome biogenesis GTPase / thiamine phosphate phosphatase: rsgA (AB3X10_04445).
  Thiamin diphosphate => Thiamin monophosphate. Thiamin diphosphate + H2O <=> Thiamin monophosphate + Orthophosphate (R00615, EC 3.6.1.-). Catalysed by ribosome biogenesis GTPase / thiamine phosphate phosphatase: rsgA.
  Thiamin diphosphate => Thiamin triphosphate. Thiamin diphosphate + ADP <=> Thiamin triphosphate + AMP (R11319, EC 2.7.4.3). Catalysed by adenylate kinase: AB3X10_04760.
  D-Glyceraldehyde 3-phosphate + Pyruvate => 1-Deoxy-D-xylulose 5-phosphate. Pyruvate + D-Glyceraldehyde 3-phosphate <=> 1-Deoxy-D-xylulose 5-phosphate + CO2 (R05636, EC 2.2.1.7). Catalysed by 1-deoxy-D-xylulose-5-phosphate synthase: dxs (AB3X10_09370).
